Organism: Halobacillus halophilus DSM 2266. Proteins placed by automatic annotation (unreviewed entries).

Sub-pathway: (S)-dihydroorotate from bicarbonate
Step 1 of 3: carbamoyl-phosphate synthase (glutamine-hydrolyzing) (EC 6.3.5.5); glutaminase (EC 3.5.1.2). Genes: carA1 (HBHAL_2898, I0JM76), carA2 (HBHAL_4887, I0JSV2)
  hydrogencarbonate + L-glutamine + 2 ATP + H2O = carbamoyl phosphate + L-glutamate + 2 ADP + phosphate + 2 H(+) [RHEA:18633]
  L-glutamine + H2O = L-glutamate + NH4(+) [RHEA:15889]
Step 1 of 3: carbamoyl-phosphate synthase (glutamine-hydrolyzing) (EC 6.3.5.5); carbamoyl-phosphate synthase (ammonia) (EC 6.3.4.16). Genes: carB1 (HBHAL_2899, I0JM77)
  hydrogencarbonate + L-glutamine + 2 ATP + H2O = carbamoyl phosphate + L-glutamate + 2 ADP + phosphate + 2 H(+) [RHEA:18633]
  hydrogencarbonate + NH4(+) + 2 ATP = carbamoyl phosphate + 2 ADP + phosphate + 2 H(+) [RHEA:18029]
Step 2 of 3: aspartate carbamoyltransferase (EC 2.1.3.2). Genes: pyrB (HBHAL_2896, I0JM74)
  carbamoyl phosphate + L-aspartate = N-carbamoyl-L-aspartate + phosphate + H(+) [RHEA:20013]
Step 3 of 3: dihydroorotase (EC 3.5.2.3). Genes: pyrC (HBHAL_2897, I0JM75)
  (S)-dihydroorotate + H2O = N-carbamoyl-L-aspartate + H(+) [RHEA:24296]

Sub-pathway: orotate from (S)-dihydroorotate (NAD(+) route)
Step 1 of 1: dihydroorotate dehydrogenase (NAD(+)) (EC 1.3.1.14). Genes: pyrD (HBHAL_2901, I0JM79)
  (S)-dihydroorotate + NAD(+) = orotate + NADH + H(+) [RHEA:13513]
  (S)-dihydroorotate + A = orotate + AH2 [RHEA:18073]

Sub-pathway: UMP from orotate
Step 1 of 2: orotate phosphoribosyltransferase (EC 2.4.2.10). Genes: pyrE (HBHAL_2903, I0JM81)
  orotidine 5'-phosphate + diphosphate = orotate + 5-phospho-alpha-D-ribose 1-diphosphate [RHEA:10380]
Step 2 of 2: orotidine-5'-phosphate decarboxylase (EC 4.1.1.23). Genes: pyrF (HBHAL_2902, I0JM80)
  orotidine 5'-phosphate + H(+) = UMP + CO2 [RHEA:11596]

Not placed at a step:
Other members. Genes: pyrK (HBHAL_2900, I0JM78)

Pathway: UMP biosynthesis via de novo pathway (pyrimidine metabolism) in Halobacillus halophilus DSM 2266.
